Organism: Geothermobacter hydrogeniphilus. Proteins placed by automatic annotation (unreviewed entries).

Member: protein-tyrosine-phosphatase (EC 3.1.3.48). Genes: B5V00_14795 (A0A1X0XSM4)
  O-phospho-L-tyrosyl-[protein] + H2O = L-tyrosyl-[protein] + phosphate [RHEA:10684]

Pathway: capsule polysaccharide biosynthesis (capsule biogenesis) in Geothermobacter hydrogeniphilus.
